# TFF2
Organism: Equus caballus

Receptors in cell-cell communication lists:
1. CXCR4: listed by ConnectomeDB2025; inferred from the human pair; PMID 19064997, 23183167
2. FCRL4: listed by ConnectomeDB2025; inferred from the human pair; PMID 21982860